Organism: Lacticaseibacillus saniviri JCM 17471 = DSM 24301. Proteins placed by automatic annotation (unreviewed entries).

Sub-pathway: L-leucine from 3-methyl-2-oxobutanoate
Step 4 of 4: branched-chain-amino-acid transaminase (EC 2.6.1.42). Genes: IV56_GL000269 (A0A0R2MWN1)
  L-valine + 2-oxoglutarate = 3-methyl-2-oxobutanoate + L-glutamate [RHEA:24813]
  L-isoleucine + 2-oxoglutarate = (S)-3-methyl-2-oxopentanoate + L-glutamate [RHEA:24801]
  L-leucine + 2-oxoglutarate = 4-methyl-2-oxopentanoate + L-glutamate [RHEA:18321]

Pathway: L-leucine biosynthesis (amino-acid biosynthesis) in Lacticaseibacillus saniviri JCM 17471 = DSM 24301.
